phosphatidylethanolamine biosynthesis II

Organism: Solanum tuberosum
Source: PotatoCyc table of 20230103 (computationally predicted pathway/genome database)

Steps:
1. H+ + L-serine => ethanolamine + CO2 (EC 4.1.1; RXN-5641)
   no enzyme is linked to this step in the database
2. ethanolamine + ATP => H+ + O-phosphoethanolamine + ADP (EC 2.7.1.82; ETHANOLAMINE-KINASE-RXN)
   enzyme: ethanolamine kinase, encoded by Soltu.DM.02G012740, Soltu.DM.04G027800, Soltu.DM.08G015320, Soltu.DM.08G015330, Soltu.DM.09G012760
3. H+ + O-phosphoethanolamine + CTP => CDP-ethanolamine + diphosphate (EC 2.7.7.14; 2.7.7.14-RXN)
   enzyme: ethanolamine-phosphate cytidylyltransferase, encoded by Soltu.DM.05G019010, Soltu.DM.07G005380, Soltu.DM.10G018250
4. a 1,2-diacyl-sn-glycerol + CDP-ethanolamine => a phosphatidylethanolamine + CMP + H+ (EC 2.7.8.1; ETHANOLAMINEPHOSPHOTRANSFERASE-RXN)
   enzyme: 1,2-diacyl-sn-glycerol ethanolaminephosphotransferase, encoded by Soltu.DM.05G001820

Genes (9): Soltu.DM.02G012740, Soltu.DM.04G027800, Soltu.DM.08G015320, Soltu.DM.08G015330, Soltu.DM.09G012760, Soltu.DM.05G019010, Soltu.DM.07G005380, Soltu.DM.10G018250, Soltu.DM.05G001820

Identifier: PWY4FS-6
Synonyms: Kennedy pathway
Pathway class: Phosphatidylethanolamine Biosynthesis
Evidence in the reference record: computational

Summary (from the reference record of this pathway):
Phospholipids are the major structural components of biological membranes in plants, animals, and yeasts. In plants, phospholipids predominate extra-chloroplast membranes including the plasma membrane, mitochondria membrane, endoplasmic reticulum, and microsomal membrane, with phosphatidylcholine and phosphatidylethanolamine being the major constituents. Phospholipids are mostly synthesized in the endoplasmic reticulum membrane. Once synthesized, they are transported to other phospholipid containing membranes. There are at least three different pathways contribute to phosphatidylethanolamine biosynthesis, the decarboxylation pathway (phosphatidylserine and phosphatidylethanolamine biosynthesis I), the phosphoethanolamine transfer pathway (depicted here), and the base (head group) exchange reaction (a phosphatidylethanolamine + L-serine <=> a phosphatidylserine + ethanolamine). The phosphoethanolamine transfer pathway (this one) is believed to be the major pathway in phosphatidylserine biosynthesis.
